RNA biosynthesis > RNA polymerase II-dependent transcription > transcription co-activation > MEDIATOR complex > head module > component MED30
Solanum lycopersicum, MapMan bin assignment (MapMan store resource 539)

Identifier: 15.3.4.4.1.10
Parent bin: RNA biosynthesis > RNA polymerase II-dependent transcription > transcription co-activation > MEDIATOR complex > head module

Genes assigned to this bin (1):
- LOC101247238 (mediator of RNA polymerase II transcription subunit 30)
